L-threonine degradation via oxydo-reductase pathway in Flavobacterium bomense

Class: Amino-acid degradation. Proteins placed by automatic annotation (unreviewed entries).

Sub-pathway: glycine from L-threonine
Step 2 of 2: glycine C-acetyltransferase (EC 2.3.1.29). Genes: kbl (EKL98_12150, A0A3S0MCU9)
  glycine + acetyl-CoA = (2S)-2-amino-3-oxobutanoate + CoA [RHEA:20736]
